A KEGG organism pathway
Organism: Granulosicoccus antarcticus (Prokaryotes > Bacteria > other Gammaproteobacteria > Granulosicoccus)
The steps and any description are KEGG's general ones. This genome's genes are matched to them by orthology.

Genes
dnaK_1 (IMCC3135_10825): molecular chaperone DnaK [K04043]
dnaK_2 (IMCC3135_25135): molecular chaperone DnaK [K04043]
groL_1 (IMCC3135_06525): chaperonin GroEL [K04077; EC 5.6.1.7]
groL_2 (IMCC3135_23920): chaperonin GroEL [K04077; EC 5.6.1.7]
htpG (IMCC3135_29715): molecular chaperone HtpG [K04079]

The pathway described above: Integrated stress response (ISR) signaling pathway - Granulosicoccus antarcticus
KEGG pathway gai04156
Class: Cellular Processes > Cell growth and death
